Purine nucleoside salvage in Penicillium freii

Class: Purine metabolism. Proteins placed by automatic annotation (unreviewed entries).

Other members. Genes: ACN42_g10201 (A0A101MAI8), ACN42_g10200 (A0A101MAL0)
